A KEGG organism pathway
Organism: Lancefieldella parvula (Prokaryotes > Bacteria > Actinomycetota > Lancefieldella)
Projected from a reference pathway through KEGG orthologs, so not all of it need apply to this organism.

[Reactions]
- L-Tyrosine => L-Tyrosyl-tRNA(Tyr). ATP + L-Tyrosine + tRNA(Tyr) <=> AMP + Diphosphate + L-Tyrosyl-tRNA(Tyr) (R02918, EC 6.1.1.1). Catalysed by tyrosyl-tRNA synthetase: Apar_1009.
- L-Alanine => L-Alanyl-tRNA. ATP + L-Alanine + tRNA(Ala) <=> AMP + Diphosphate + L-Alanyl-tRNA (R03038, EC 6.1.1.7). Catalysed by alanyl-tRNA synthetase: Apar_0457.
- L-Arginine => L-Arginyl-tRNA(Arg). ATP + L-Arginine + tRNA(Arg) <=> AMP + Diphosphate + L-Arginyl-tRNA(Arg) (R03646, EC 6.1.1.19). Catalysed by arginyl-tRNA synthetase: Apar_0529.
- L-Asparagine => L-Asparaginyl-tRNA(Asn). ATP + L-Asparagine + tRNA(Asn) <=> AMP + Diphosphate + L-Asparaginyl-tRNA(Asn) (R03648, EC 6.1.1.22). Catalysed by asparaginyl-tRNA synthetase: Apar_0370.
- L-Cysteine => L-Cysteinyl-tRNA(Cys). ATP + L-Cysteine + tRNA(Cys) <=> AMP + Diphosphate + L-Cysteinyl-tRNA(Cys) (R03650, EC 6.1.1.16). Catalysed by cysteinyl-tRNA synthetase: Apar_1181.
- Glycine => Glycyl-tRNA(Gly). ATP + Glycine + tRNA(Gly) <=> AMP + Diphosphate + Glycyl-tRNA(Gly) (R03654, EC 6.1.1.14). Catalysed by glycyl-tRNA synthetase alpha chain: Apar_0693; glycyl-tRNA synthetase beta chain: Apar_0694.
- L-Histidine => L-Histidyl-tRNA(His). ATP + L-Histidine + tRNA(His) <=> AMP + Diphosphate + L-Histidyl-tRNA(His) (R03655, EC 6.1.1.21). Catalysed by histidyl-tRNA synthetase: Apar_0403.
- L-Isoleucine => L-Isoleucyl-tRNA(Ile). ATP + L-Isoleucine + tRNA(Ile) <=> AMP + Diphosphate + L-Isoleucyl-tRNA(Ile) (R03656, EC 6.1.1.5). Catalysed by isoleucyl-tRNA synthetase: Apar_0841.
- L-Leucine => L-Leucyl-tRNA. ATP + L-Leucine + tRNA(Leu) <=> AMP + Diphosphate + L-Leucyl-tRNA (R03657, EC 6.1.1.4). Catalysed by leucyl-tRNA synthetase: Apar_0833.
- L-Lysine => L-Lysyl-tRNA. ATP + L-Lysine + tRNA(Lys) <=> AMP + Diphosphate + L-Lysyl-tRNA (R03658, EC 6.1.1.6). Catalysed by lysyl-tRNA synthetase, class II: Apar_1187.
- L-Methionine => L-Methionyl-tRNA. ATP + L-Methionine + tRNA(Met) <=> AMP + Diphosphate + L-Methionyl-tRNA (R03659, EC 6.1.1.10). Catalysed by methionyl-tRNA synthetase: Apar_1085, Apar_0881.
- L-Methionyl-tRNA + 10-Formyltetrahydrofolate <=> Tetrahydrofolate + N-Formylmethionyl-tRNA (R03940, EC 2.1.2.9). Catalysed by methionyl-tRNA formyltransferase: Apar_0867.
- L-Phenylalanine => L-Phenylalanyl-tRNA(Phe). ATP + L-Phenylalanine + tRNA(Phe) <=> AMP + Diphosphate + L-Phenylalanyl-tRNA(Phe) (R03660, EC 6.1.1.20). Catalysed by phenylalanyl-tRNA synthetase alpha chain: Apar_1055; phenylalanyl-tRNA synthetase beta chain: Apar_1054.
- L-Proline => L-Prolyl-tRNA(Pro). ATP + L-Proline + tRNA(Pro) <=> AMP + Diphosphate + L-Prolyl-tRNA(Pro) (R03661, EC 6.1.1.15). Catalysed by prolyl-tRNA synthetase: Apar_0714.
- L-Serine => L-Seryl-tRNA(Ser). ATP + L-Serine + tRNA(Ser) <=> AMP + Diphosphate + L-Seryl-tRNA(Ser) (R03662, EC 6.1.1.11). Catalysed by seryl-tRNA synthetase: Apar_1338.
- L-Threonine => L-Threonyl-tRNA(Thr). ATP + L-Threonine + tRNA(Thr) <=> AMP + Diphosphate + L-Threonyl-tRNA(Thr) (R03663, EC 6.1.1.3). Catalysed by threonyl-tRNA synthetase: Apar_0627.
- L-Tryptophan => L-Tryptophanyl-tRNA(Trp). ATP + L-Tryptophan + tRNA(Trp) <=> AMP + Diphosphate + L-Tryptophanyl-tRNA(Trp) (R03664, EC 6.1.1.2). Catalysed by tryptophanyl-tRNA synthetase: Apar_0653.
- L-Valine => L-Valyl-tRNA(Val). ATP + L-Valine + tRNA(Val) <=> AMP + Diphosphate + L-Valyl-tRNA(Val) (R03665, EC 6.1.1.9). Catalysed by valyl-tRNA synthetase: Apar_0620.
- L-Aspartate => L-Aspartyl-tRNA(Asp). tRNA(Asp) + L-Aspartate + ATP <=> L-Aspartyl-tRNA(Asp) + Diphosphate + AMP (R05577, EC 6.1.1.12). Catalysed by aspartyl-tRNA synthetase: Apar_0420.
- L-Glutamate => L-Glutamyl-tRNA(Glu). tRNA(Glu) + L-Glutamate + ATP <=> L-Glutamyl-tRNA(Glu) + Diphosphate + AMP (R05578, EC 6.1.1.17). Catalysed by glutamyl-tRNA synthetase: Apar_0504, Apar_1332.
- L-Serine => L-Seryl-tRNA(Sec). ATP + L-Serine + tRNA(Sec) <=> AMP + Diphosphate + L-Seryl-tRNA(Sec) (R08218, EC 6.1.1.11). Catalysed by seryl-tRNA synthetase: Apar_1338.

[Other genes on the map]
- Apar_R0024: tRNA-Ala [K14218]
- Apar_R0016: tRNA-Ala [K14218]
- Apar_R0002: tRNA-Ala [K14218]
- Apar_R0049: tRNA-Arg [K14219]
- Apar_R0017: tRNA-Arg [K14219]
- Apar_R0023: tRNA-Arg [K14219]
- Apar_R0051: tRNA-Arg [K14219]
- Apar_R0028: tRNA-Asn [K14220]
- Apar_R0006: tRNA-Asp [K14221]
- Apar_R0032: tRNA-Cys [K14222]
- Apar_R0013: tRNA-Gln [K14223]
- Apar_R0011: tRNA-Gln [K14223]
- Apar_R0012: tRNA-Glu [K14224]
- Apar_R0008: tRNA-Glu [K14224]
- Apar_R0031: tRNA-Gly [K14225]
- Apar_R0053: tRNA-Gly [K14225]
- Apar_R0020: tRNA-Gly [K14225]
- Apar_R0018: tRNA-His [K14226]
- Apar_R0001: tRNA-Ile [K14227]
- Apar_R0033: tRNA-Leu [K14228]
- Apar_R0007: tRNA-Leu [K14228]
- Apar_R0014: tRNA-Leu [K14228]
- Apar_R0050: tRNA-Leu [K14228]
- Apar_R0022: tRNA-Leu [K14228]
- Apar_R0019: tRNA-Lys [K14229]
- Apar_R0052: tRNA-Lys [K14229]
- Apar_R0037: tRNA-Met [K14230]
- Apar_R0025: tRNA-Met [K14230]
- Apar_R0041: tRNA-Met [K14230]
- Apar_R0035: tRNA-Phe [K14231]
- Apar_R0027: tRNA-Pro [K14232]
- Apar_R0021: tRNA-Pro [K14232]
- Apar_R0010: tRNA-Pro [K14232]
- Apar_R0048: tRNA-Ser [K14233]
- Apar_R0005: tRNA-Ser [K14233]
- Apar_R0003: tRNA-Ser [K14233]
- Apar_R0004: tRNA-Ser [K14233]
- Apar_R0040: tRNA-Thr [K14234]
- Apar_R0034: tRNA-Thr [K14234]
- Apar_R0038: tRNA-Thr [K14234]
- Apar_R0036: tRNA-Trp [K14235]
- Apar_R0039: tRNA-Tyr [K14236]
- Apar_R0030: tRNA-Val [K14237]
- Apar_R0026: tRNA-Val [K14237]
- Apar_R0009: tRNA-Val [K14237]

Name of this pathway: Aminoacyl-tRNA biosynthesis - Lancefieldella parvula
KEGG pathway apv00970
Class: Genetic Information Processing > Translation
